CDP-diacylglycerol biosynthesis in Saccharothrix australiensis

Class: Phospholipid metabolism. Proteins placed by automatic annotation (unreviewed entries).

Sub-pathway: CDP-diacylglycerol from sn-glycerol 3-phosphate
Step 3 of 3: phosphatidate cytidylyltransferase (EC 2.7.7.41). Genes: C8E97_5741 (A0A495W7D8)
  a 1,2-diacyl-sn-glycero-3-phosphate + CTP + H(+) = a CDP-1,2-diacyl-sn-glycerol + diphosphate [RHEA:16229]
